Aromatic Compounds Degradation, B Ketoadipate pathway in Geobacter pickeringii G13
Subsystem of EMBL GEMs Geobacter pickeringii G13, a genome-scale metabolic model of Geobacter pickeringii G13. It holds 4 reactions and 1 gene.
The model file names no subsystems; reactions are grouped by the subsystem or pathway that their identifiers have in BiGG, VMH, KEGG or MetaCyc, so a group may be only a fragment of its pathway.

- O2 + 3,4-Dihydroxybenzoate → 2 H+ + Cis,cis-Butadiene-1,2,4-tricarboxylate in the cytosol. Protocatechuate 3 4 dioxygenase (EC 1.13.11.3), no gene assigned.
- H+ + Cis,cis-Butadiene-1,2,4-tricarboxylate → 4-Carboxymuconolactone in the cytosol. MUCCY kt (EC 5.5.1.2), no gene assigned.
- H+ + 4-Carboxymuconolactone → CO2 + 5-Oxo-4,5-dihydrofuran-2-acetate in the cytosol. 4CMLCL kt (EC 4.1.1.44), no gene assigned.
- H2O + 5-Oxo-4,5-dihydrofuran-2-acetate → H+ + 3-Oxoadipate in the cytosol. 3-oxoadipate enol-lactone hydrolase (EC 3.1.1.24), encoded by WP_039740079.1.